Pathway: Lysosome - Streptomyces violaceoruber
KEGG pathway svu04142
Organism: Streptomyces violaceoruber (Prokaryotes > Bacteria > Actinomycetota > Streptomyces)
Derived from the reference map by orthology, which does not show that the pathway is active here.
Class: Cellular Processes > Transport and catabolism

Genes:
  B1H20_11855: beta-N-acetylhexosaminidase [K12373; EC 3.2.1.52]
  B1H20_22505: beta-N-acetylglucosaminidase [K12373; EC 3.2.1.52]
  B1H20_22730: sialidase [K01186; EC 3.2.1.18]
  B1H20_10320: hyaluronidase [K01197; EC 3.2.1.35]
